A KEGG organism pathway
Organism: Candidatus Filomicrobium marinum Y (Prokaryotes > Bacteria > Alphaproteobacteria > Filomicrobium)
Derived from the reference map by orthology, which does not show that the pathway is active here.

## Genes
- fliE (BN1229_v1_3620): Flagellar hook-basal body complex protein FliE [K02408]
- fliF (BN1229_v1_3630): Flagellar M-ring protein [K02409]
- BN1229_v1_3638: Flagellar motor switch protein FliG [K02410]
- fliI (BN1229_v1_3610): Flagellum-specific ATP synthase [K02412; EC 7.4.2.8]
- BN1229_v1_3626: putative Flagellar basal body-associated protein FliL [K02415]
- BN1229_v1_3639: conserved protein of unknown function [K02416]
- BN1229_v1_3615: protein of unknown function [K02417]
- fliP (BN1229_v1_3627): Flagellar biosynthetic protein FliP [K02419]
- fliQ (BN1229_v1_3599): Flagellar biosynthetic protein FliQ [K02420]
- BN1229_v1_3601: Flagellar biosynthesis protein FliR [K02421]
- flhA (BN1229_v1_3600): Flagellar biosynthesis protein FlhA [K02400]
- flhB (BN1229_v1_3616): Flagellar biosynthetic protein FlhB [K02401]
- BN1229_v1_3622: FlgA, flagellar basal-body P-ring formation protein [K02386]
- flgB (BN1229_v1_3618): Flagellar basal body rod protein FlgB [K02387]
- flgC (BN1229_v1_3619): flagellar component of cell-proximal portion of basal-body rod [K02388]
- BN1229_v1_3598: Flagellar hook capping protein [K02389]
- flgE (BN1229_v1_3593): Flagellar hook protein FlgE [K02390]
- flgF (BN1229_v1_3611): Flagellar basal-body rod protein FlgF [K02391]
- flgG (BN1229_v1_3621): flagellar component of cell-distal portion of basal-body rod [K02392]
- flgH (BN1229_v1_3625): Flagellar L-ring protein [K02393]
- flgI (BN1229_v1_3623): Flagellar P-ring protein 2 [K02394]
- BN1229_v1_3603: protein of unknown function [K02395]
- flgK (BN1229_v1_3594): Flagellar hook-associated protein FlgK [K02396]
- flgL (BN1229_v1_3595): Hook-associated protein HAP3 [K02397]
- flaC (BN1229_v1_3275): Flagellin C [K02406]
- flaC (BN1229_v1_3628): Flagellin C [K02406]
- flaC (BN1229_v1_3629): Flagellin C [K02406]
- motA (BN1229_v1_3614): Motility protein A [K02556]
- BN1229_v1_3632: putative Flagellar motor protein MotB [K02557]
- BN1229_v1_3633: putative chemotaxis protein [K10564]
- BN1229_v1_3634: protein of unknown function [K10565]
- rpoD (BN1229_v1_3048): RNA polymerase, sigma 70 (sigma D) factor [K03086]
- rpoN (BN1229_v1_1633): RNA polymerase sigma-54 factor 2 [K03092]

This pathway is Flagellar assembly - Candidatus Filomicrobium marinum Y.
KEGG pathway fiy02040
Class: Cellular Processes > Cell motility
